Pathway: Biotin metabolism - Pseudogulbenkiania sp. NH8B
KEGG pathway pse00780
Organism: Pseudogulbenkiania sp. NH8B (Prokaryotes > Bacteria > Betaproteobacteria > Pseudogulbenkiania)
Projected from a reference pathway through KEGG orthologs, so not all of it need apply to this organism.
Class: Metabolism > Metabolism of cofactors and vitamins

Biotin (vitamin H or vitamin B7) is the essential cofactor of biotin-dependent carboxylases, such as pyruvate carboxylase and acetyl-CoA carboxylase. Mammals cannot synthesize biotin, while in bacteria, fungi, and plants it is synthesized from pimelate thioester through different pathways. In E. coli and many organisms, pimelate thioester is derived from malonyl-ACP. The pathway starts with the methylation to malonyl-ACP methyl ester, followed by the fatty acid chain elongation cycle to form pimeloyl-ACP methyl ester, which is then demethylated to form pimeloyl-ACP. Pimeloyl-ACP is converted to biotin through the final four steps in the biotin bicyclic ring assembly, which are conserved among biotin-producing organisms. In B. subtilis, biotin is derived from pimeloyl-ACP formed by oxidative cleavage of long-chain acyl-ACPs. Some bacteria synthesize biotin from pimeloyl-CoA derived from pimelate. Biotin is covalently attached to biotin-dependent carboxylase by biotin protein ligase, also known as holocarboxylase synthase in mammals, to form an active holocarboxylase. After degradation of the biotinylated carboxylase into biocytin, it is further degraded by biotinidase to release free biotin, which is recycled in holocarboxylase synthesis. Biotin is catabolized by beta-oxidation of the valeric acid side chain or oxidation of sulfur in the heterocyclic ring.

## Pimeloyl-ACP biosynthesis, BioC-BioH pathway, malonyl-ACP => pimeloyl-ACP (module M00572, complete in this genome)
Step 1: Malonyl-[acyl-carrier protein] => Malonyl-[acp] methyl ester. S-Adenosyl-L-methionine + Malonyl-[acyl-carrier protein] <=> S-Adenosyl-L-homocysteine + Malonyl-[acp] methyl ester (R09543, EC 2.1.1.197). Catalysed by malonyl-CoA O-methyltransferase: bioC (NH8B_0143).
Step 2: Malonyl-[acp] methyl ester => 3-Ketoglutaryl-[acp] methyl ester. Malonyl-[acp] methyl ester + Malonyl-[acyl-carrier protein] <=> 3-Ketoglutaryl-[acp] methyl ester + CO2 + Acyl-carrier protein (R10115, EC 2.3.1.179, 2.3.1.41). Catalysed by 3-oxoacyl-[acyl-carrier-protein] synthase I: fabB (NH8B_1258); 3-oxoacyl-[acyl-carrier-protein] synthase II: fabF (NH8B_1263), fabF (NH8B_3235).
Step 3: 3-Ketoglutaryl-[acp] methyl ester => 3-Hydroxyglutaryl-[acp] methyl ester. 3-Ketoglutaryl-[acp] methyl ester + NADPH + H+ <=> 3-Hydroxyglutaryl-[acp] methyl ester + NADP+ (R10116, EC 1.1.1.100). Catalysed by 3-oxoacyl-[acyl-carrier protein] reductase: fabG (NH8B_1261), fabG (NH8B_0814), fabG (NH8B_3237).
Step 4: 3-Hydroxyglutaryl-[acp] methyl ester => Enoylglutaryl-[acp] methyl ester. 3-Hydroxyglutaryl-[acp] methyl ester <=> Enoylglutaryl-[acp] methyl ester + H2O (R10117, EC 4.2.1.59). Catalysed by 3-hydroxyacyl-[acyl-carrier-protein] dehydratase: NH8B_2558, NH8B_1262, NH8B_1252.
Step 5: Enoylglutaryl-[acp] methyl ester => Glutaryl-[acp] methyl ester. Enoylglutaryl-[acp] methyl ester + NADPH + H+ <=> Glutaryl-[acp] methyl ester + NADP+ (R10118, EC 1.3.1.10). Catalysed by enoyl-[acyl-carrier protein] reductase I: NH8B_3029, NH8B_0723.
Step 6: Glutaryl-[acp] methyl ester => 3-Ketopimeloyl-[acp] methyl ester. Glutaryl-[acp] methyl ester + Malonyl-[acyl-carrier protein] <=> 3-Ketopimeloyl-[acp] methyl ester + CO2 + Acyl-carrier protein (R10119, EC 2.3.1.179, 2.3.1.41). Catalysed by 3-oxoacyl-[acyl-carrier-protein] synthase I: fabB; 3-oxoacyl-[acyl-carrier-protein] synthase II: fabF.
Step 7: 3-Ketopimeloyl-[acp] methyl ester => 3-Hydroxypimeloyl-[acp] methyl ester. 3-Ketopimeloyl-[acp] methyl ester + NADPH + H+ <=> 3-Hydroxypimeloyl-[acp] methyl ester + NADP+ (R10120, EC 1.1.1.100). Catalysed by 3-oxoacyl-[acyl-carrier protein] reductase: fabG.
Step 8: 3-Hydroxypimeloyl-[acp] methyl ester => Enoylpimeloyl-[acp] methyl ester. 3-Hydroxypimeloyl-[acp] methyl ester <=> Enoylpimeloyl-[acp] methyl ester + H2O (R10121, EC 4.2.1.59). Catalysed by 3-hydroxyacyl-[acyl-carrier-protein] dehydratase: NH8B_2558, NH8B_1262, NH8B_1252.
Step 9: Enoylpimeloyl-[acp] methyl ester => Pimeloyl-[acyl-carrier protein] methyl ester. Enoylpimeloyl-[acp] methyl ester + NADPH + H+ <=> Pimeloyl-[acyl-carrier protein] methyl ester + NADP+ (R10122, EC 1.3.1.10). Catalysed by enoyl-[acyl-carrier protein] reductase I: NH8B_3029, NH8B_0723.
Step 10: Pimeloyl-[acyl-carrier protein] methyl ester => Pimeloyl-[acyl-carrier protein]. Pimeloyl-[acyl-carrier protein] methyl ester + H2O <=> Pimeloyl-[acyl-carrier protein] + Methanol (R09725, EC 3.1.1.85). Catalysed by pimeloyl-[acyl-carrier protein] methyl ester esterase: bioH (NH8B_0142).

## Biotin biosynthesis, pimeloyl-ACP/CoA => biotin (module M00123, complete in this genome)
Step 1: Pimeloyl-[acyl-carrier protein] => 8-Amino-7-oxononanoate. Pimeloyl-[acyl-carrier protein] + L-Alanine <=> 8-Amino-7-oxononanoate + Acyl-carrier protein + CO2 (R10124, EC 2.3.1.47). Catalysed by 8-amino-7-oxononanoate synthase: NH8B_0139.
Step 2: New starting compound: Pimeloyl-CoA => 8-Amino-7-oxononanoate. Pimeloyl-CoA + L-Alanine <=> 8-Amino-7-oxononanoate + CoA + CO2 (R03210, EC 2.3.1.47). Catalysed by 8-amino-7-oxononanoate synthase: NH8B_0139.
Step 3: 8-Amino-7-oxononanoate => 7,8-Diaminononanoate. S-Adenosyl-L-methionine + 8-Amino-7-oxononanoate <=> S-Adenosyl-4-methylthio-2-oxobutanoate + 7,8-Diaminononanoate (R03231, EC 2.6.1.62). Catalysed by adenosylmethionine---8-amino-7-oxononanoate aminotransferase: NH8B_0328.
Step 4: 7,8-Diaminononanoate => Dethiobiotin. ATP + 7,8-Diaminononanoate + CO2 <=> ADP + Orthophosphate + Dethiobiotin (R03182, EC 6.3.3.3). Catalysed by dethiobiotin synthetase: NH8B_3847.
Step 5: Dethiobiotin => Biotin. Dethiobiotin + Sulfur donor + 2 S-Adenosyl-L-methionine + 2 e- + 2 H+ <=> Biotin + 2 L-Methionine + 2 5'-Deoxyadenosine (R01078, EC 2.8.1.6). Catalysed by biotin synthase: bioB (NH8B_0138).

## Further reactions
8-Amino-7-(carboxyamino)nonanoate => Dethiobiotin. 8-Amino-7-(carboxyamino)nonanoate + ATP <=> Dethiobiotin + ADP + Orthophosphate (R12934, EC 6.3.3.3). Catalysed by dethiobiotin synthetase: NH8B_3847.
Biotin => Biotinyl-5'-AMP. ATP + Biotin <=> Diphosphate + Biotinyl-5'-AMP (R01074, EC 6.3.4.15). Catalysed by BirA family transcriptional regulator, biotin operon repressor / biotin---[acetyl-CoA-carboxylase] ligase: NH8B_3925.
Biotinyl-5'-AMP => Holo-[carboxylase]. Biotinyl-5'-AMP + Apo-[carboxylase] <=> AMP + Holo-[carboxylase] (R05145, EC 6.3.4.15). Catalysed by BirA family transcriptional regulator, biotin operon repressor / biotin---[acetyl-CoA-carboxylase] ligase: NH8B_3925.

## Modules complete in this genome
Biotin biosynthesis, pimeloyl-ACP/CoA => biotin (M00123)
Pimeloyl-ACP biosynthesis, BioC-BioH pathway, malonyl-ACP => pimeloyl-ACP (M00572)
